One subsystem of AGORA2 Citrobacter koseri ATCC BAA 895, a genome-scale metabolic model of Citrobacter koseri ATCC BAA 895, version 2.01: 33 reactions and 42 genes.

reaction | equation | compartment | EC | gene rule | PMID
6-phospho-beta-glucosidase | H2O + Salicin 6-phosphate -> 2-(Hydroxymethyl)phenol + D-Glucose 6-phosphate | cytosol | 3.2.1.86 | 6666666.58943.peg.3670 or 6666666.58943.peg.251 | -
alpha-D-Glucose 6-phosphate ketol-isomerase | D-Glucose 6-phosphate <-> beta-D-glucose 6-phosphate | cytosol | 5.3.1.9 | 6666666.58943.peg.3365 | -
beta-D-Glucose 6-phosphate ketol-isomerase | beta-D-glucose 6-phosphate <-> D-Fructose 6-phosphate | cytosol | 5.3.1.9 | 6666666.58943.peg.3365 | -
Phosphofructokinase | ATP + D-Fructose 6-phosphate -> ADP + D-Fructose 1,6-bisphosphate + H+ | cytosol | 2.7.1.11 | 290338.8.1471_23.peg or 290338.8.2580_22.peg | -
Fructose-Bisphosphate Aldolase | D-Fructose 1,6-bisphosphate <-> Dihydroxyacetone phosphate + Glyceraldehyde 3-phosphate | cytosol | 4.1.2.13 | 290338.8.3583_5.peg or 290338.8.591_4.peg | -
Triose-Phosphate Isomerase | Dihydroxyacetone phosphate <-> Glyceraldehyde 3-phosphate | cytosol | 5.3.1.1 | 290338.8.2576_45.peg | -
Glyceraldehyde-3-Phosphate Dehydrogenase | Glyceraldehyde 3-phosphate + NAD+ + phosphate <-> 3-Phospho-D-glyceroyl phosphate + H+ + NADH | cytosol | 1.2.1.12, 1.2.1.59 | - | -
Acylphosphatase | 3-Phospho-D-glyceroyl phosphate + H2O -> 3-Phospho-D-glycerate + H+ + phosphate | cytosol | 3.6.1.7 | 6666666.58943.peg.1805 | -
Phosphoglycerate Kinase | 3-Phospho-D-glycerate + ATP <-> 3-Phospho-D-glyceroyl phosphate + ADP | cytosol | 2.7.2.3 | 290338.8.3584_30.peg | -
Phosphoglycerate Mutase | D-Glycerate 2-phosphate <-> 3-Phospho-D-glycerate | cytosol | 5.4.2.1, 5.4.2.11, 5.4.2.12 | 290338.8.1989_33.peg or 290338.8.2847_33.peg or 290338.8.4230_34.peg | -
Fructose-Bisphosphatase | D-Fructose 1,6-bisphosphate + H2O -> D-Fructose 6-phosphate + phosphate | cytosol | 3.1.3.11 | 290338.8.2572_10.peg or 290338.8.3010_8.peg or 290338.8.3593_10.peg | -
Glucose-6-Phosphate Isomerase | D-Glucose 6-phosphate <-> D-Fructose 6-phosphate | cytosol | 5.3.1.9 | 290338.8.3263_27.peg | -
Phosphoglucomutase | D-Glucose 1-phosphate <-> D-Glucose 6-phosphate | cytosol | 5.4.2.2, 5.4.2.5, 5.4.2.8 | 6666666.58943.peg.2122 | -
Salicin 6 phosphate glucohydrolase | H2O + Salicin 6-phosphate -> 2-(Hydroxymethyl)phenol + beta-D-glucose 6-phosphate | cytosol | 3.2.1.86 | (6666666.58943.peg.3670 or 6666666.58943.peg.251) or 6666666.58943.peg.3513 | -
Arbutin 6-phosphate glucohydrolase | Arbutin 6-phosphate + H2O -> D-Glucose 6-phosphate + Hydroquinone | cytosol | 3.2.1.86 | 6666666.58943.peg.3670 or 6666666.58943.peg.251 | -
Arbutin 6-phosphate glucohydrolase | Arbutin 6-phosphate + H2O -> beta-D-glucose 6-phosphate + Hydroquinone | cytosol | 3.2.1.86 | (6666666.58943.peg.3670 or 6666666.58943.peg.251) or 6666666.58943.peg.3513 | -
Acetyl Coenzyme A Synthetase | Acetate + ATP + CoA -> Acetyl-CoA + AMP + Diphosphate | cytosol | 6.2.1.1 | 6666666.58943.peg.3295 | -
pyruvate dehydrogenase (dihydrolipoamide) reversible | S-Acetyldihydrolipoamide + CoA <-> Acetyl-CoA + dihydrolipoamide | cytosol | 2.3.1.12 | 6666666.58943.peg.2813 | -
pyruvate dehydrogenase (dihydrolipoamide dehydrogenase) | dihydrolipoamide + NAD+ -> H+ + lipoamide + NADH | cytosol | 1.8.1.4 | 6666666.58943.peg.1538 or 6666666.58943.peg.3332 | -
alcohol dehydrogenase (ethanol) | Ethanol + NAD+ <-> Acetaldehyde + H+ + NADH | cytosol | 1.1.1.1, 1.1.1.71 | 6666666.58943.peg.1147 or 6666666.58943.peg.4341 or 6666666.58943.peg.3050 or 6666666.58943.peg.3765 or 6666666.58943.peg.4012 | -
Thiamin diphosphate carboxylase | Acetaldehyde + Thiamine diphosphate <-> Hydroxy ethyl Thiamin diphosphate | cytosol | - | 6666666.58943.peg.349 | -
6-phospho-beta-glucosidase | 6-Phospho-beta-D-glucosyl-(1,4)-D-glucose + H2O -> D-Glucose 6-phosphate + D-glucose | cytosol | 3.2.1.86 | 6666666.58943.peg.3670 or 6666666.58943.peg.251 | -
Glucose-1-phosphatase | D-Glucose 1-phosphate + H2O <-> D-glucose + phosphate | cytosol | 3.1.3.10 | 6666666.58943.peg.1763 | -
aldose 1-epimerase (glucose), reversible | beta D-glucose <-> D-glucose | cytosol | 5.1.3.3 | 6666666.58943.peg.2049 | -
Hexokinase (D-Glucose:ATP) | ATP + D-glucose -> ADP + D-Glucose 6-phosphate + H+ | cytosol | 2.7.1.1, 2.7.1.2 | 6666666.58943.peg.351 | -
Enolase | D-Glycerate 2-phosphate <-> H2O + Phosphoenolpyruvate | cytosol | 4.2.1.11 | 290338.8.1292_3.peg or 290338.8.3462_3.peg | -
Pyruvate Kinase | ADP + H+ + Phosphoenolpyruvate -> ATP + Pyruvate | cytosol | 2.7.1.40 | 290338.8.1434_36.peg or 290338.8.939_36.peg | -
L-Lactate Dehydrogenase | L-lactate + NAD+ <-> H+ + NADH + Pyruvate | cytosol | 1.1.1.27 | 6666666.58943.peg.1342 or 6666666.58943.peg.4356 | -
phosphoenolpyruvate synthase | ATP + H2O + Pyruvate -> AMP + 2 H+ + Phosphoenolpyruvate + phosphate | cytosol | 2.7.9.2 | 6666666.58943.peg.1493 | -
fructose-1-phosphate kinase | ATP + D-Fructose 1-phosphate -> ADP + D-Fructose 1,6-bisphosphate + H+ | cytosol | 2.7.1.56 | 6666666.58943.peg.539 | -
glucose-1-phosphate adenylyltransferase | ATP + D-Glucose 1-phosphate + H+ -> ADP alpha-D-glucoside(2-) + Diphosphate | cytosol | 2.7.7.27 | 6666666.58943.peg.4174 | -
ATPD-glucose 6-phosphotransferase | ATP + beta D-glucose -> ADP + beta-D-glucose 6-phosphate + H+ | cytosol | 2.7.1.1 | 6666666.58943.peg.351 | -
Phosphofructokinase | ATP + D-Tagatose 6-phosphate -> ADP + H+ + D-Tagatose 1,6-biphosphate | cytosol | 2.7.1.11 | 6666666.58943.peg.2656 or (6666666.58943.peg.539) | -

Genes: 6666666.58943.peg.3670, 6666666.58943.peg.251, 6666666.58943.peg.3513, 6666666.58943.peg.3295, 6666666.58943.peg.1805, 6666666.58943.peg.1147, 6666666.58943.peg.4341, 6666666.58943.peg.3050, 6666666.58943.peg.3765, 6666666.58943.peg.4012, 290338.8.1292_3.peg, 290338.8.3462_3.peg, 290338.8.3583_5.peg, 290338.8.591_4.peg, 290338.8.2572_10.peg, 290338.8.3010_8.peg, 290338.8.3593_10.peg, 6666666.58943.peg.539, 6666666.58943.peg.1763, 6666666.58943.peg.3365, 6666666.58943.peg.2049, 6666666.58943.peg.4174, 6666666.58943.peg.351, 6666666.58943.peg.1342, 6666666.58943.peg.4356, 6666666.58943.peg.2813, 6666666.58943.peg.1538, 6666666.58943.peg.3332, 290338.8.1471_23.peg, 290338.8.2580_22.peg, 6666666.58943.peg.2656, 290338.8.3263_27.peg, 290338.8.3584_30.peg, 290338.8.1989_33.peg, 290338.8.2847_33.peg, 290338.8.4230_34.peg, 6666666.58943.peg.2122, 6666666.58943.peg.1493, 290338.8.1434_36.peg, 290338.8.939_36.peg, 6666666.58943.peg.349, 290338.8.2576_45.peg

Subsystem: Glycolysis/gluconeogenesis